RNA processing > RNA 3'-end processing > mRNA polyadenylation > poly(A) RNA polymerase activity
Zoysia japonica ssp. nagirizaki, MapMan bin assignment (PLAZA 5.0)

Identifier: 16.3.1.1
Parent bin: RNA processing > RNA 3'-end processing > mRNA polyadenylation
Child terms with annotated genes: RNA processing > RNA 3'-end processing > mRNA polyadenylation > poly(A) RNA polymerase activity > poly(A) RNA polymerase (3); RNA processing > RNA 3'-end processing > mRNA polyadenylation > poly(A) RNA polymerase activity > poly(A) RNA polymerase regulatory protein (3)

RNA processing > RNA 3'-end processing > mRNA polyadenylation > poly(A) RNA polymerase activity > poly(A) RNA polymerase (3):
- Zjn_sc00047.1.g02500.1.sm.mkhc
- Zjn_sc00075.1.g00180.1.sm.mkhc
- Zjn_sc00008.1.g07220.1.am.mkhc

RNA processing > RNA 3'-end processing > mRNA polyadenylation > poly(A) RNA polymerase activity > poly(A) RNA polymerase regulatory protein (3):
Zjn_sc00007.1.g04120.1.sm.mkhc, Zjn_sc00049.1.g04090.1.sm.mkhc, Zjn_sc00004.1.g00080.1.sm.mkhc
